L-histidine degradation into L-glutamate in Metabacillus indicus

Class: Amino-acid degradation. Proteins placed by automatic annotation (unreviewed entries).

Sub-pathway: N-formimidoyl-L-glutamate from L-histidine
Step 2 of 3: urocanate hydratase (EC 4.2.1.49). Genes: hutU (GS18_0218545, A0A084GKW3)
  4-imidazolone-5-propanoate = trans-urocanate + H2O [RHEA:13101]
Step 3 of 3: imidazolonepropionase (EC 3.5.2.7). Genes: hutI (GS18_0218540, A0A084GKW2)
  4-imidazolone-5-propanoate + H2O = N-formimidoyl-L-glutamate [RHEA:23660]
